Predicted complex KKQ8-MNN14
Organism: Saccharomyces cerevisiae S288C
Complex Portal accession: CPX-26960

Components:
KKQ8 (Probable serine/threonine-protein kinase KKQ8, UniProt P36004)
MNN14 (Mannosyltransferase regulator 14, UniProt P40355)

Evidence: machine learning method evidence used in automatic assertion (ECO:0008004)